MapMan bin: Chromatin organisation > post-translational histone modification > histone lysine methylation > JmjC group histone demethylase activities > histone demethylase (PKDM7)
Species: Lactuca sativa
Database: MapMan bin assignment (PLAZA 5.0)
Identifier: 12.3.3.8.4
Parent bin: Chromatin organisation > post-translational histone modification > histone lysine methylation > JmjC group histone demethylase activities

Genes assigned to this bin (5):
- Lsat_1_v5_gn_2_108161
- Lsat_1_v5_gn_8_92540
- Lsat_1_v5_gn_0_501
- Lsat_1_v5_gn_8_3521
- Lsat_1_v5_gn_7_27401
